A KEGG organism pathway
Organism: Streptosporangium roseum (Prokaryotes > Bacteria > Actinomycetota > Streptosporangium)
Genes are placed on KEGG's reference pathway by orthology. The organism may not use every step.

Reaction sequence 1
1. Choline => Betaine aldehyde. Choline + Acceptor <=> Betaine aldehyde + Reduced acceptor (R01025, EC 1.1.99.1). Catalysed by choline dehydrogenase: Sros_3854.
2. Betaine aldehyde => Betaine. Betaine aldehyde + NAD+ + H2O <=> Betaine + NADH + 2 H+ (R02565, EC 1.2.1.8). Catalysed by betaine-aldehyde dehydrogenase: Sros_1807, Sros_1880, Sros_5222, Sros_7521. Alternatively: Betaine aldehyde + NADP+ + H2O <=> Betaine + NADPH + 2 H+ (R02566, EC 1.2.1.8). Catalysed by betaine-aldehyde dehydrogenase: Sros_1807, Sros_1880, Sros_5222, Sros_7521.

Reaction sequence 2 (genes listed for only part of it)
1. L-Methionine => S-Adenosyl-L-methionine. Orthophosphate + Diphosphate + S-Adenosyl-L-methionine <=> ATP + L-Methionine + H2O (R00177, EC 2.5.1.6). Catalysed by S-adenosylmethionine synthetase: Sros_2818.
2. S-Adenosyl-L-methionine => S-Adenosyl-L-homocysteine. Reaction R04858. No gene is listed for this step.
3. S-Adenosyl-L-homocysteine => L-Homocysteine. S-Adenosyl-L-homocysteine + H2O <=> Adenosine + L-Homocysteine (R00192, EC 3.13.2.1). Catalysed by adenosylhomocysteinase: Sros_1392, Sros_1393, Sros_8789.
4. L-Serine + L-Homocysteine => L-Cystathionine. L-Serine + L-Homocysteine <=> L-Cystathionine + H2O (R01290, EC 4.2.1.22). Catalysed by cystathionine beta-synthase: Sros_3752, Sros_8566.

Reaction sequence 3 (genes listed for only part of it)
1. Tetrahydrofolate <=> 5,10-Methylenetetrahydrofolate. 5,10-Methylenetetrahydrofolate + Glycine + H2O <=> Tetrahydrofolate + L-Serine (R00945, EC 2.1.2.1). Catalysed by glycine hydroxymethyltransferase: Sros_1661, Sros_3925, Sros_6691.
2. 5,10-Methylenetetrahydrofolate <=> 5,10-Methenyltetrahydrofolate. 5,10-Methylenetetrahydrofolate + NADP+ <=> 5,10-Methenyltetrahydrofolate + NADPH (R01220, EC 1.5.1.5). Catalysed by methylenetetrahydrofolate dehydrogenase (NADP+) / methenyltetrahydrofolate cyclohydrolase: Sros_0348, Sros_1250.
3. 5,10-Methenyltetrahydrofolate <=> 10-Formyltetrahydrofolate. 5,10-Methenyltetrahydrofolate + H2O <=> 10-Formyltetrahydrofolate + H+ (R01655, EC 3.5.4.9). Catalysed by methylenetetrahydrofolate dehydrogenase (NADP+) / methenyltetrahydrofolate cyclohydrolase: Sros_0348, Sros_1250; methenyltetrahydrofolate cyclohydrolase: Sros_0347.
4. 10-Formyltetrahydrofolate <=> Tetrahydrofolate. Reaction R00943. No gene is listed for this step.

Further reactions
  Tetrahydrofolate + N,N-Dimethylglycine => 5,10-Methylenetetrahydrofolate + Sarcosine. N,N-Dimethylglycine + Tetrahydrofolate + Oxygen <=> Sarcosine + 5,10-Methylenetetrahydrofolate + Hydrogen peroxide (R01564, EC 1.5.3.10). Catalysed by dimethylglycine oxidase: Sros_3855.
  5-Methyltetrahydrofolate <=> Tetrahydrofolate. 5-Methyltetrahydrofolate + L-Homocysteine <=> Tetrahydrofolate + L-Methionine (R00946, EC 2.1.1.13). Catalysed by 5-methyltetrahydrofolate--homocysteine methyltransferase: Sros_2137, Sros_5917.
  Tetrahydrofolate <=> 5,10-Methylenetetrahydrofolate. [Protein]-S8-aminomethyldihydrolipoyllysine + Tetrahydrofolate <=> Dihydrolipoylprotein + 5,10-Methylenetetrahydrofolate + Ammonia (R04125, EC 2.1.2.10). Catalysed by glycine cleavage system T protein (aminomethyltransferase): Sros_1756.
  5,10-Methylenetetrahydrofolate <=> Dihydrofolate. dUMP + 5,10-Methylenetetrahydrofolate <=> Dihydrofolate + dTMP (R02101, EC 2.1.1.45). Catalysed by thymidylate synthase: Sros_4922.
  Dihydrofolate <=> Tetrahydrofolate. Tetrahydrofolate + NAD+ <=> Dihydrofolate + NADH + H+ (R00936, EC 1.5.1.3). Catalysed by dihydrofolate reductase: Sros_4921.
  Dihydrofolate <=> Tetrahydrofolate. Tetrahydrofolate + NADP+ <=> Dihydrofolate + NADPH + H+ (R00939, EC 1.5.1.3). Catalysed by dihydrofolate reductase: Sros_4921.
  5,10-Methylenetetrahydrofolate => 5-Methyltetrahydrofolate. 5-Methyltetrahydrofolate + NAD+ <=> 5,10-Methylenetetrahydrofolate + NADH + H+ (R07168, EC 1.5.1.54). Catalysed by methylenetetrahydrofolate reductase (NADH): Sros_2788.
  5,10-Methenyltetrahydrofolate => Folinic acid. Folinic acid <=> 5,10-Methenyltetrahydrofolate + H2O (R02300, EC 2.1.2.10). Catalysed by glycine cleavage system T protein (aminomethyltransferase): Sros_1756.
  Folinic acid => 5,10-Methenyltetrahydrofolate. ATP + Folinic acid + H+ <=> ADP + Orthophosphate + 5,10-Methenyltetrahydrofolate (R02301, EC 6.3.3.2). Catalysed by 5-formyltetrahydrofolate cyclo-ligase: Sros_8650.
  5,10-Methenyltetrahydrofolate => Tetrahydrofolate. 5'-Phosphoribosylglycinamide + 5,10-Methenyltetrahydrofolate + H2O <=> 5'-Phosphoribosyl-N-formylglycinamide + Tetrahydrofolate (R04326, EC 2.1.2.2). Catalysed by phosphoribosylglycinamide formyltransferase 1: Sros_1247.
  10-Formyltetrahydrofolate => Tetrahydrofolate. 10-Formyltetrahydrofolate + H2O <=> Formate + Tetrahydrofolate (R00944, EC 3.5.1.10). Catalysed by formyltetrahydrofolate deformylase: Sros_7341.
  10-Formyltetrahydrofolate <=> Tetrahydrofolate. 10-Formyltetrahydrofolate + 5'-Phosphoribosylglycinamide <=> Tetrahydrofolate + 5'-Phosphoribosyl-N-formylglycinamide (R04325, EC 2.1.2.2). Catalysed by phosphoribosylglycinamide formyltransferase 1: Sros_1247.
  10-Formyltetrahydrofolate <=> Tetrahydrofolate. 10-Formyltetrahydrofolate + 1-(5'-Phosphoribosyl)-5-amino-4-imidazolecarboxamide <=> Tetrahydrofolate + 1-(5'-Phosphoribosyl)-5-formamido-4-imidazolecarboxamide (R04560, EC 2.1.2.3). Catalysed by phosphoribosylaminoimidazolecarboxamide formyltransferase / IMP cyclohydrolase: Sros_1248.
  L-Homocysteine => L-Methionine. S-Methyl-L-methionine + L-Homocysteine <=> 2 L-Methionine (R11063, EC 2.1.1.10). Catalysed by homocysteine S-methyltransferase: Sros_2740.
  Folate => Tetrahydrofolate. Tetrahydrofolate + 2 NAD+ <=> Folate + 2 NADH + 2 H+ (R00937, EC 1.5.1.3). Catalysed by dihydrofolate reductase: Sros_4921.
  Folate => Tetrahydrofolate. Tetrahydrofolate + 2 NADP+ <=> Folate + 2 NADPH + 2 H+ (R00940, EC 1.5.1.3). Catalysed by dihydrofolate reductase: Sros_4921.
  Folate <=> Dihydrofolate. Dihydrofolate + NAD+ <=> Folate + NADH + H+ (R02235, EC 1.5.1.3). Catalysed by dihydrofolate reductase: Sros_4921.
  Folate <=> Dihydrofolate. Dihydrofolate + NADP+ <=> Folate + NADPH + H+ (R02236, EC 1.5.1.3). Catalysed by dihydrofolate reductase: Sros_4921.

Other genes on the map
  Sros_4007: Glycine dehydrogenase (decarboxylating) [K00281; EC 1.4.4.2]
  Sros_7699: Glycine dehydrogenase (decarboxylating) [K00282; EC 1.4.4.2]
  Sros_7698: glycine dehydrogenase subunit 2 [K00283; EC 1.4.4.2]
  Sros_0616: dihydrolipoamide dehydrogenase [K00382; EC 1.8.1.4]
  Sros_2645: alpha keto acid dehydrogenase complex, E3 component, lipoamide dehydrogenase [K00382; EC 1.8.1.4]
  Sros_1755: glycine cleavage system protein H [K02437]

Compounds on the reference map, across all species
Tetrahydrofolate; 5,10-Methylenetetrahydrofolate; 10-Formyltetrahydrofolate; Dihydrofolate; 5-Methyltetrahydrofolate; 5,10-Methenyltetrahydrofolate; Folate; 5-Formiminotetrahydrofolate; Folinic acid

This pathway is One carbon pool by folate - Streptosporangium roseum.
KEGG pathway sro00670
Class: Metabolism > Metabolism of cofactors and vitamins

Modules complete in this genome
  Tetrahydrofolate biosynthesis, GTP => THF (M00126)
  Betaine biosynthesis, choline => betaine (M00555)
  Glycine cleavage system (M00621)

Related pathways
  Folate biosynthesis
